Glycolysis in Rodentibacter trehalosifermentans

Class: Carbohydrate degradation. Proteins placed by automatic annotation (unreviewed entries).

Sub-pathway: D-glyceraldehyde 3-phosphate and glycerone phosphate from D-glucose
Step 2 of 4: glucose-6-phosphate isomerase (EC 5.3.1.9). Genes: pgi (BKK52_04105, A0A1V3J373)
  alpha-D-glucose 6-phosphate = beta-D-fructose 6-phosphate [RHEA:11816]
Step 3 of 4: 6-phosphofructokinase (EC 2.7.1.11). Genes: pfkA (BKK52_02120, A0A1V3J4W4)
  beta-D-fructose 6-phosphate + ATP = beta-D-fructose 1,6-bisphosphate + ADP + H(+) [RHEA:16109]
Step 4 of 4: fructose-bisphosphate aldolase (EC 4.1.2.13). Genes: BKK52_03910 (A0A1V3J2M8)
  beta-D-fructose 1,6-bisphosphate = D-glyceraldehyde 3-phosphate + dihydroxyacetone phosphate [RHEA:14729]

Sub-pathway: D-glyceraldehyde 3-phosphate from glycerone phosphate
Step 1 of 1: triose-phosphate isomerase (EC 5.3.1.1). Genes: BKK52_13100 (A0A1V3IQB6), tpiA (BKK52_11640, A0A1V3IVI8)
  D-glyceraldehyde 3-phosphate = dihydroxyacetone phosphate [RHEA:18585]

Sub-pathway: pyruvate from D-glyceraldehyde 3-phosphate
Step 2 of 5: phosphoglycerate kinase (EC 2.7.2.3). Genes: pgk (BKK52_03905, A0A1V3J3I4)
  (2R)-3-phosphoglycerate + ATP = (2R)-3-phospho-glyceroyl phosphate + ADP [RHEA:14801]
Step 3 of 5: phosphoglycerate mutase (2,3-diphosphoglycerate-dependent) (EC 5.4.2.11); phosphoglycerate mutase (2,3-diphosphoglycerate-independent) (EC 5.4.2.12). Genes: gpmA (BKK52_11475, A0A1V3IVX6)
  (2R)-2-phosphoglycerate = (2R)-3-phosphoglycerate [RHEA:15901]
Step 4 of 5: phosphopyruvate hydratase (EC 4.2.1.11). Genes: eno (BKK52_03865, A0A1V3IU22)
  (2R)-2-phosphoglycerate = phosphoenolpyruvate + H2O [RHEA:10164]
Step 5 of 5: pyruvate kinase (EC 2.7.1.40). Genes: BKK52_04120 (A0A1V3IQ49)
  pyruvate + ATP = phosphoenolpyruvate + ADP + H(+) [RHEA:18157]
